Gut microbiome atlas model msp_0991: Peptidoglycan biosynthesis
Organism: unclassified Bacteroidales (metagenomic species pangenome msp_0991)
10 reactions.
The model file names no subsystems; reactions are grouped by the subsystem or pathway that their identifiers have in BiGG, VMH, KEGG or MetaCyc, so a group may be only a fragment of its pathway.

- ATP + Ala-Ala + UDP-N-acetylmuramoyl-L-alanyl-D-glutamyl-L-lysine → ADP + Phosphate + H+ + UDP-N-acetylmuramoyl-L-alanyl-D-glutamyl-L-lysyl-D-alanyl-D-alanine in the cytosol. UDP-N-acetylmuramoyl-L-alanyl-D-glutamyl-L-lysine:alanyl-D-alanine (EC 6.3.2.10), no gene assigned.
- ATP + Ala-Ala + UDP-N-acetylmuramoyl-L-alanyl-gamma-D-glutamyl-L-lysine → ADP + Phosphate + H+ + UDPMurAc(oyl-L-Ala-D-gamma-Glu-L-Lys-D-Ala-D-Ala) in the cytosol. UDP-N-acetylmuramoyl-L-alanyl-D-glutamyl-L-lysine:alanyl-D-alanine (EC 6.3.2.10), no gene assigned.
- Undecaprenylphosphate + UDPMurAc(oyl-L-Ala-D-gamma-Glu-L-Lys-D-Ala-D-Ala) ⇌ UMP + MurAc(oyl-L-Ala-D-gamma-Glu-L-Lys-D-Ala-D-Ala)-diphospho- undecaprenol in the cytosol. UDPMurAc(oyl-L-Ala-D-gamma-Glu-L-Lys-D-Ala-D-Ala):undecaprenyl- (EC 2.7.8.13), no gene assigned.
- Undecaprenylphosphate + UDP-N-acetylmuramoyl-L-alanyl-D-glutamyl-6-carboxy-L-lysyl-D-alanyl- D-alanine ⇌ UMP + Undecaprenyl-diphospho-N-acetylmuramoyl-L-alanyl-D-glutamyl-meso-2-6-diaminopimeloyl-D-alanyl-D-alanine in the cytosol. UDPMurAc(oyl-L-Ala-D-gamma-Glu-L-Lys-D-Ala-D-Ala):undecaprenyl- (EC 2.7.8.13), no gene assigned.
- UDP-N-acetylglucosamine + Undecaprenyl-diphospho-N-acetylmuramoyl-L-alanyl-D-glutamyl-meso-2-6-diaminopimeloyl-D-alanyl-D-alanine ⇌ UDP + Undecaprenyl-diphospho-N-acetylmuramoyl--N-acetylglucosamine-L-ala-D-glu-meso-2-6-diaminopimeloyl-D-ala-D-ala in the cytosol. UDP-N-acetylglucosamine-N-acetylmuramyl-(pentapeptide)pyrophosphoryl-undecaprenol N-acetylglucosamine transferase (EC 2.4.1.227), no gene assigned.
- UDP-N-acetylglucosamine + MurAc(oyl-L-Ala-D-gamma-Glu-L-Lys-D-Ala-D-Ala)-diphospho- undecaprenol ⇌ UDP + Undecaprenyl-diphospho-N-acetylmuramoyl-(N-acetylglucosamine)-L-alanyl-gamma-D-glutamyl-L-lysyl-D-alanyl-D-alanine in the cytosol. UDP-N-acetylglucosamine-N-acetylmuramyl-(pentapeptide)pyrophosphoryl-undecaprenol N-acetylglucosamine transferase (EC 2.4.1.227), no gene assigned.
- ATP + NH3 + Undecaprenyl-diphospho-N-acetylmuramoyl-(N-acetylglucosamine)-L-alanyl-gamma-D-glutamyl-L-lysyl-D-alanyl-D-alanine → ADP + Phosphate + H+ + Undecaprenyl-diphospho-N-acetylmuramoyl-(N-acetylglucosamine)-L-alanyl-D-isoglutaminyl-L-lysyl-D-alanyl-D-alanine in the cytosol. Undecaprenyl-diphospho-N-acetylmuramoyl-(N-acetylglucosamine)- (EC 6.3.1.2), no gene assigned.
- Undecaprenyl-diphospho-N-acetylmuramoyl-(N-acetylglucosamine)-L-alanyl-D-isoglutaminyl-L-lysyl-D-alanyl-D-alanine + Glycyl-tRNA(Gly) ⇌ tRNA(Gly) + Und-PP-MurNAc-(GlcNAc)-L-Ala-D-isoglutaminyl-L-Lys-(Gly)-D-Ala-D-Ala in the cytosol. glycyl-tRNA:undecaprenyl-diphospho-N-acetylmuramoyl-(N-acetylglucosamine)-L-alanyl-D-isoglutaminyl-L-lysyl-D-alanyl-D-alanine N6-glycyltransferase (EC 2.3.2.-), no gene assigned.
- Undecaprenyl-diphospho-N-acetylmuramoyl-(N-acetylglucosamine)-L-alanyl-gamma-D-glutamyl-L-lysyl-D-alanyl-D-alanine + L-Alanyl-tRNA ⇌ tRNA(Ala) + Undecaprenyl-diphospho-N-acetylmuramoyl-(N-acetylglucosamine)-L-alanyl-gamma-D-glutamyl-L-lysyl-(L-alanyl)-D-alanyl-D-alanine in the cytosol. L-alanyl-tRNA:undecaprenyl-diphospho-N-acetylmuramoyl-(N-acetylglucosamine)-L-alanyl-gamma-D-glutamyl-L-lysyl-D-alanyl-D-alanine N6-alanyltransferase (EC 2.3.2.10), no gene assigned.
- H2O + Bactoprenyl diphosphate → Phosphate + H+ + Undecaprenylphosphate in the cytosol. Undecaprenyl-diphosphate phosphohydrolase (EC 3.6.1.27), no gene assigned.